Organism: Actinopolyspora biskrensis. Proteins placed by automatic annotation (unreviewed entries).

Sub-pathway: D-glyceraldehyde 3-phosphate and beta-D-fructose 6-phosphate from D-ribose 5-phosphate and D-xylulose 5-phosphate (non-oxidative stage)
Step 2 of 3: transaldolase (EC 2.2.1.2). Genes: tal (FHR84_000327, A0A852Z425), tal (FHR84_003336, A0A852ZBI5)
  D-sedoheptulose 7-phosphate + D-glyceraldehyde 3-phosphate = D-erythrose 4-phosphate + beta-D-fructose 6-phosphate [RHEA:17053]

Sub-pathway: D-ribulose 5-phosphate from D-glucose 6-phosphate (oxidative stage)
Step 1 of 3: glucose-6-phosphate dehydrogenase (NADP(+)) (EC 1.1.1.49); glucose-6-phosphate dehydrogenase [NAD(P)(+)] (EC 1.1.1.363). Genes: zwf (FHR84_000325, A0A852YQJ7)
  D-glucose 6-phosphate + NADP(+) = 6-phospho-D-glucono-1,5-lactone + NADPH + H(+) [RHEA:15841]
Step 2 of 3: 6-phosphogluconolactonase (EC 3.1.1.31). Genes: pgl (FHR84_000323, A0A852YTW9)
  6-phospho-D-glucono-1,5-lactone + H2O = 6-phospho-D-gluconate + H(+) [RHEA:12556]
Step 3 of 3: phosphogluconate dehydrogenase (NADP(+)-dependent, decarboxylating) (EC 1.1.1.44). Genes: FHR84_001359 (A0A852Z6H3)
  6-phospho-D-gluconate + NADP(+) = D-ribulose 5-phosphate + CO2 + NADPH [RHEA:10116]

Pathway: pentose phosphate pathway (carbohydrate degradation) in Actinopolyspora biskrensis.
